Pentose phosphate pathway in Yinghuangia ASG 101

Genome GCF_021165735.1 (Actinomycetota); 7 of 8 orthologous groups present.

- Zwf, Glucose-6-phosphate dehydrogenase (COG0364; EC 1.1.1.49): LO772_RS25255 (WP_231774323.1, 514 aa)
  D-glucose 6-phosphate + NADP(+) = 6-phospho-D-glucono-1,5-lactone + NADPH + H(+)
- Pgl, 6-phosphogluconolactonase (COG0363; EC 3.1.1.31): LO772_RS25265 (WP_231774324.1, 266 aa)
  6-phospho-D-glucono-1,5-lactone + H2O = 6-phospho-D-gluconate + H(+)
- Gnd, 6-phosphogluconate dehydrogenase (COG0362; EC 1.1.1.44): LO772_RS00760 (WP_231776329.1, 479 aa)
  6-phospho-D-gluconate + NADP(+) = D-ribulose 5-phosphate + CO2 + NADPH
- Rpe, Ribulose-5-phosphate 3-epimerase (COG0036; EC 5.1.3.1): LO772_RS05350 (WP_231777200.1, 229 aa), LO772_RS27185 (WP_231774658.1, 245 aa)
  D-ribulose 5-phosphate = D-xylulose 5-phosphate
- RpiB, Ribose 5-phosphate isomerase B (COG0698; EC 5.3.1.6): LO772_RS22990 (WP_231773920.1, 157 aa)
  aldehydo-D-ribose 5-phosphate = D-ribulose 5-phosphate
- TktA, Transketolase (COG0021; EC 2.2.1.1): LO772_RS04760 (WP_231777087.1, 636 aa), LO772_RS25240 (WP_231774320.1, 696 aa)
  D-sedoheptulose 7-phosphate + D-glyceraldehyde 3-phosphate = aldehydo-D-ribose 5-phosphate + D-xylulose 5-phosphate
- TalB, Transaldolase (COG0176; EC 2.2.1.2): LO772_RS25245 (WP_231774321.1, 369 aa)
  D-sedoheptulose 7-phosphate + D-glyceraldehyde 3-phosphate = D-erythrose 4-phosphate + beta-D-fructose 6-phosphate
Not found in this genome: RpiA (COG0120)
